# Pacs1
Organism: Mus musculus (translated from human by orthology)
Identifier: Q8K212
Protein name: Phosphofurin acidic cluster sorting protein 1

Regulation collected from pathway and interaction resources:
1. Csnk2a1 (Casein kinase II subunit alpha) activates Pacs1 [HPRD, PhosphoPoint, PhosphoSite, SIGNOR, SPIKE, iPTMnet, phosphoELM; PMID 14633983, 16977309]
2. Atm (Serine-protein kinase ATM) acts on Pacs1 [SPIKE; PMID 17525332]
3. Csnk2a2 (Casein kinase II subunit alpha') acts on Pacs1 [HPRD, PhosphoPoint, PhosphoSite, phosphoELM; PMID 14633983]
4. Myc (Myc proto-oncogene protein) inhibits Pacs1 [SPIKE; PMID 17093053]
5. Ppp2ca (Serine/threonine-protein phosphatase 2A catalytic subunit alpha isoform) acts on Pacs1 [DEPOD, HPRD; PMID 14633983]
6. Ppp2cb (Serine/threonine-protein phosphatase 2A catalytic subunit beta isoform) acts on Pacs1 [DEPOD, HPRD; PMID 14633983]
7. Foxp3 (Forkhead box protein P3) regulates transcription of Pacs1 [HTRIdb; PMID 20554955]
8. Binding partners, no direction known: Csnk2b [Lit-BM-17, SPIKE; PMID 16977309]; Furin [HPRD, Lit-BM-17; PMID 11331585, 9695949]; Gga3 [BioGRID, DOMINO, HPRD, SPIKE; PMID 37141437, 16977309]; Igf2r [HPRD, SPIKE; PMID 11331585, 9695949, 16977309]; Pkd2 [HPRD, TRIP; PMID 15692563]